LPS lipid A biosynthesis in Nautilia profundicola AmH

Class: Bacterial outer membrane biogenesis. Proteins placed by automatic annotation (unreviewed entries).

Member: UDP-3-O-(3-hydroxymyristoyl)glucosamine N-acyltransferase (EC 2.3.1.191). Genes: lpxD (NAMH_0811, B9L9A6)
  a UDP-3-O-[(3R)-3-hydroxyacyl]-alpha-D-glucosamine + a (3R)-hydroxyacyl-[ACP] = a UDP-2-N,3-O-bis[(3R)-3-hydroxyacyl]-alpha-D-glucosamine + holo-[ACP] + H(+) [RHEA:53836]
